One subsystem of 480035.4 (emmamglass/ProbioticsAndWomensHealth), a genome-scale metabolic model of Nocardia wallacei: 4 reactions and 6 genes.
The model file names no subsystems; reactions are grouped by the subsystem or pathway that their identifiers have in BiGG, VMH, KEGG or MetaCyc, so a group may be only a fragment of its pathway.
Gene identifiers with a prefix, such as srw:TUE45_06036, appear to be sequence matches in KEGG and can belong to other species.

1. D-Glucosyl-N-acylsphingosine glucohydrolase, EC 3.2.1.45
   Glucocerebroside + H2O ⇌ Ceramide + ALPHA-D-GLUCOSE  (cytosol)
   Genes: srw:TUE45_06036

2. N-Acylsphingosine amidohydrolase, EC 3.5.1.23
   H2O + Ceramide ⇌ Sphingoid + Fatty acid  (cytosol)
   Genes: nfr:ERS450000_03561 or nsr:NS506_06579 or ntp:CRH09_16090

3. Sulfatide sulfohydrolase, EC 3.1.6.1, 3.1.6.8
   Sulfatide + H2O ⇌ Cerebroside + Sulfate + H+  (cytosol)
   Genes: plw:D5F53_27840

4. Sphinganine Nadp 3 Oxidoreductase, EC 1.1.1.102
   Sphinganine + NADP ⇌ 3-Dehydrosphinganine + NADPH + H+  (cytosol)
   Genes: nbr:O3I_032515

Subsystem: Sphingolipid metabolism